Glycoside Hydrolase family GH98
===============================

CAZy family.
Mechanism: Inverting e
3D Structure Status: ( β / α ) 8 barrel
Catalytic Nucleophile/Base: Asp+Glu diad
Catalytic Proton Donor: Glu
Note: Created after Anderson et al. (J. Biol. Chem. 2005 280: 7720-7728; PMID:15618227)

Activities (name, then the residues and bonds around the reacting bond, then the reactant):
EC 3.2.1.8: xylan endo-b-1,4-xylosidase bDXylp 1,4 bDXylp 1,4 bDXylp 1,4 bDXylp H2O
EC 3.2.1.102: antigen endo-b-1,4-galactosidase [(aLFucp-1,2)bDGalp 1,4 DGlcpNAc 1,X alcohol H2O
Characterized enzymes:
corn-bran specific endo-β-1,4-xylanase (BACOVA_03433; Bovatus_03729), EC 3.2.1.8 - Bacteroides ovatus ATCC 8483; GenBank ALJ48334.1; UniProt A0AAN3A7S2, A7M006; PDB 9H6F, 9H6G, 9H6H
blood group A- and B-cleaving endo-β-galactosidase (Endo-ABase;EabC), EC 3.2.1.102 - Clostridium perfringens ATCC 10543; GenBank AAR84225.1; UniProt Q6RUF5, Q8XNK4
blood group A- and B-cleaving endo-β-galactosidase (Cpe0329), EC 3.2.1.102 - Clostridium perfringens str. 13; GenBank BAB80035.1; UniProt Q8XNK4
blood-group endo-β-1,4-galactosidase (RgGH98; FXV78_04990; RGna_RS10325), EC 3.2.1.102 - Mediterraneibacter gnavus ATCC 29149 JCM6515; GenBank QEI31357.1; UniProt A7B6A6; PDB 7PMO, 7Q1W, 7Q20
endo-β-1,4-galactosidase (Sp3GH98; SpBgg98A; EABase; CGSSp3BS71_10403) (blood-group A/B-antigen-specific), EC 3.2.1.102 - Streptococcus pneumoniae SP3-BS71; GenBank EDK74349.1; UniProt A0A0H2UKY3, A0A0H2UKY4, A5LBQ0, C1CB04; PDB 2WMI, 2WMJ, 2WMK, 4D6C, 4D6D, 4D6E, 4D6F, 4D6G, 4D6H, 4D6I, 4D6J, 4D71, 4D72
endo-β-1,4-galactosidase (SP_2159; SP2159; Sp4GH98) (LewisY-specific), EC 3.2.1.102 - Streptococcus pneumoniae TIGR4; GenBank AAK76213.1; UniProt A0A0H2US34, Q97N96; PDB 2WMF, 2WMG, 2WMH